L-valine biosynthesis in Arachis duranensis

Class: Amino-acid biosynthesis. Proteins placed by automatic annotation (unreviewed entries).

Sub-pathway: L-valine from pyruvate
Step 1 of 4: acetolactate synthase (EC 2.2.1.6). Genes: LOC107463554 (A0A6P4BHK2), LOC107468663 (A0A6P4C8R3)
  2 pyruvate + H(+) = (2S)-2-acetolactate + CO2 [RHEA:25249]
Step 2 of 4: ketol-acid reductoisomerase (NADP(+)) (EC 1.1.1.86); ketol-acid reductoisomerase [NAD(P)(+)] (EC 1.1.1.383). Genes: LOC107462418 (A0A6P4BWP4), LOC107478046 (A0A6P4CRC7)
  (2R)-2,3-dihydroxy-3-methylbutanoate + NADP(+) = (2S)-2-acetolactate + NADPH + H(+) [RHEA:22068]
  (2R,3R)-2,3-dihydroxy-3-methylpentanoate + NADP(+) = (S)-2-ethyl-2-hydroxy-3-oxobutanoate + NADPH + H(+) [RHEA:13493]
Step 3 of 4: dihydroxy-acid dehydratase (EC 4.2.1.9). Genes: LOC107482646 (A0A6P4CWY4)
  (2R)-2,3-dihydroxy-3-methylbutanoate = 3-methyl-2-oxobutanoate + H2O [RHEA:24809]
  (2R,3R)-2,3-dihydroxy-3-methylpentanoate = (S)-3-methyl-2-oxopentanoate + H2O [RHEA:27694]

Not placed at a step:
Other members. Genes: LOC107481871 (A0A6P4CX19)
